MapMan bin: Phytohormone action > signalling peptides > CRP (cysteine-rich-peptide) category > STIG1-peptide activity > STIG1/GRI-precursor polypeptide
Species: Selaginella moellendorffii
Database: MapMan bin assignment (PLAZA 5.0)
Identifier: 11.10.2.2.1
Parent bin: Phytohormone action > signalling peptides > CRP (cysteine-rich-peptide) category > STIG1-peptide activity

Genes assigned to this bin (5):
SMO118G0477, SMO304G0090, SMO356G0499, SMO364G0634, SMO367G1298
